A KEGG organism pathway
Organism: Thauera sp. GDN1 (Prokaryotes > Bacteria > Betaproteobacteria > Thauera)
The steps and any description are KEGG's general ones. This genome's genes are matched to them by orthology.
Only part of this genome's gene assignments is listed here.

Genes:
* pilQ_3 (CKCBHOJB_03143): general secretion pathway protein D [K02453]
* epsE_4 (CKCBHOJB_03148): Type II secretion system protein E [K02454; EC 7.4.2.8]
* gspF_2 (CKCBHOJB_03149): general secretion pathway protein F [K02455]
* pulG_1 (CKCBHOJB_03141): general secretion pathway protein G [K02456]
* pulG_2 (CKCBHOJB_03142): general secretion pathway protein G [K02456]
* xcpT (CKCBHOJB_03150): general secretion pathway protein G [K02456]
* secA_1 (CKCBHOJB_00782): Protein translocase subunit SecA [K03070; EC 7.4.2.8]
* secB (CKCBHOJB_01140): preprotein translocase subunit SecB [K03071]
* secE (CKCBHOJB_00905): preprotein translocase subunit SecE [K03073]
* secF (CKCBHOJB_00787): preprotein translocase subunit SecF [K03074]
* secG (CKCBHOJB_01430): preprotein translocase subunit SecG [K03075]
* secY (CKCBHOJB_00938): preprotein translocase subunit SecY [K03076]
* ffh (CKCBHOJB_02962): Signal recognition particle protein [K03106; EC 3.6.5.4]
* ftsY (CKCBHOJB_00579): fused signal recognition particle receptor [K03110]
* tatA (CKCBHOJB_00638): sec-independent protein translocase protein TatA [K03116]
* tatB (CKCBHOJB_00639): sec-independent protein translocase protein TatB [K03117]
* tatC (CKCBHOJB_00640): sec-independent protein translocase protein TatC [K03118]
* yajC (CKCBHOJB_00789): preprotein translocase subunit YajC [K03210]
* yidC (CKCBHOJB_03587): YidC/Oxa1 family membrane protein insertase [K03217]
* tolC (CKCBHOJB_00739): outer membrane protein [K12340]

This pathway is Bacterial secretion system - Thauera sp. GDN1.
KEGG pathway thag03070
Class: Environmental Information Processing > Membrane transport
